Fatty acids biosynthesis in Oryzomicrobium terrae TPP412

Genome GCF_008274805.1 (Betaproteobacteria); 15 of 15 orthologous groups present.

- AccA, Acetyl-CoA carboxylase alpha subunit (COG0825; EC 6.4.1.2): OTERR_RS09675 (WP_054621079.1, 322 aa)
  hydrogencarbonate + acetyl-CoA + ATP = malonyl-CoA + ADP + phosphate + H(+)
- AccB, Biotin carboxyl carrier protein (COG0511): OTERR_RS01805 (WP_054620266.1, 152 aa)
- AccC, Biotin carboxylase (COG0439; EC 6.3.4.14): OTERR_RS01800 (WP_149424674.1, 454 aa)
  N(6)-biotinyl-L-lysyl-[protein] + hydrogencarbonate + ATP = N(6)-carboxybiotinyl-L-lysyl-[protein] + ADP + phosphate + H(+)
- AccD, Acetyl-CoA carboxylase beta subunit (COG0777; EC 6.4.1.2): OTERR_RS05275 (WP_054622361.1, 289 aa)
  hydrogencarbonate + acetyl-CoA + ATP = malonyl-CoA + ADP + phosphate + H(+)
- FabD, Malonyl CoA-acyl carrier protein transacylase (COG0331; EC 2.3.1.39): OTERR_RS08550 (WP_149425474.1, 308 aa)
  holo-[ACP] + malonyl-CoA = malonyl-[ACP] + CoA
- FabH, 3-oxoacyl-[acyl-carrier-protein] synthase III (COG0332; EC 2.3.1.41;EC 2.3.1.180): OTERR_RS08555 (WP_054621002.1, 319 aa), OTERR_RS09265 (WP_149425578.1, 377 aa)
  a fatty acyl-[ACP] + malonyl-[ACP] + H(+) = a 3-oxoacyl-[ACP] + holo-[ACP] + CO2; malonyl-[ACP] + acetyl-CoA + H(+) = 3-oxobutanoyl-[ACP] + CO2 + CoA
- FabG, 3-oxoacyl-[acyl-carrier-protein] reductase (COG1028; EC 1.1.1.100): OTERR_RS00440 (WP_054619970.1, 245 aa), OTERR_RS00835 (WP_246154239.1, 277 aa), OTERR_RS00850 (WP_149424559.1, 245 aa), OTERR_RS01940 (WP_149424690.1, 268 aa), OTERR_RS06265 (WP_149425171.1, 247 aa), OTERR_RS06895 (WP_149425260.1, 263 aa), OTERR_RS07515 (WP_149425334.1, 253 aa), OTERR_RS08305 (WP_149425445.1, 255 aa), OTERR_RS08545 (WP_054620855.1, 246 aa), OTERR_RS10290 (WP_149425691.1, 250 aa), OTERR_RS10490 (WP_149425714.1, 239 aa), OTERR_RS11320 (WP_149425810.1, 255 aa), OTERR_RS15720 (WP_054619918.1, 248 aa)
  a (3R)-hydroxyacyl-[ACP] + NADP(+) = a 3-oxoacyl-[ACP] + NADPH + H(+)
- FabA, 3-hydroxymyristoyl/3-hydroxydecanoyl-[acyl carrier protein] dehydratase (COG0764; EC 4.2.1.59): OTERR_RS07930 (WP_054620940.1, 145 aa), OTERR_RS16170 (WP_223115929.1, 113 aa)
  a (3R)-hydroxyacyl-[ACP] = a (2E)-enoyl-[ACP] + H2O
- FabI, Enoyl-[acyl-carrier-protein] reductase (COG0623; EC 1.3.1.9): OTERR_RS06060 (WP_149425148.1, 268 aa), OTERR_RS10075 (WP_054621417.1, 255 aa)
  a 2,3-saturated acyl-[ACP] + NAD(+) = a (2E)-enoyl-[ACP] + NADH + H(+)
- FabB, 3-oxoacyl-[acyl-carrier-protein] synthase (COG0304; EC 2.3.1.41): OTERR_RS08535 (WP_149425472.1, 412 aa), OTERR_RS09235 (WP_223115916.1, 427 aa), OTERR_RS10425 (WP_149425704.1, 416 aa), OTERR_RS10475 (WP_149425712.1, 399 aa)
  a fatty acyl-[ACP] + malonyl-[ACP] + H(+) = a 3-oxoacyl-[ACP] + holo-[ACP] + CO2
- PaaJ, Acetyl-CoA acetyltransferase (COG0183; EC 2.3.1.9): OTERR_RS00915 (WP_054619724.1, 393 aa), OTERR_RS01925 (WP_149424687.1, 412 aa), OTERR_RS05935 (WP_149425133.1, 401 aa), OTERR_RS10615 (WP_149425732.1, 392 aa), OTERR_RS11315 (WP_149425809.1, 391 aa), OTERR_RS13540 (WP_054620221.1, 399 aa), OTERR_RS13570 (WP_149426096.1, 440 aa), OTERR_RS15475 (WP_149426316.1, 405 aa)
  2 acetyl-CoA = acetoacetyl-CoA + CoA
- FadB, 3-hydroxyacyl-CoA dehydrogenase (COG1250; EC 1.1.1.35): OTERR_RS08685 (WP_149425494.1, 282 aa), OTERR_RS13545 (WP_149426092.1, 796 aa), OTERR_RS13560 (WP_149426095.1, 653 aa), OTERR_RS15460 (WP_223115963.1, 513 aa)
  a (3S)-3-hydroxyacyl-CoA + NAD(+) = a 3-oxoacyl-CoA + NADH + H(+)
- CaiD, Enoyl-CoA hydratase/carnithine racemase (COG1024; EC 4.2.1.17;EC 4.2.1.149): OTERR_RS00935 (WP_054619720.1, 263 aa), OTERR_RS01215 (WP_054619676.1, 269 aa), OTERR_RS08295 (WP_149425444.1, 258 aa), OTERR_RS09370 (WP_149425590.1, 261 aa), OTERR_RS13545 (WP_149426092.1, 796 aa), OTERR_RS13560 (WP_149426095.1, 653 aa), OTERR_RS15060 (WP_149426264.1, 268 aa), OTERR_RS15455 (WP_149426314.1, 263 aa), OTERR_RS15485 (WP_149426318.1, 270 aa)
  (1) a 4-saturated-(3S)-3-hydroxyacyl-CoA = a (3E)-enoyl-CoA + H2O. (2) a (3S)-3-hydroxyacyl-CoA = a (2E)-enoyl-CoA + H2O; (R)-carnitinyl-CoA = crotonobetainyl-CoA + H2O
- CaiA, Acyl-CoA dehydrogenase (COG1960; EC 1.3.99.-): OTERR_RS00910 (WP_054619725.1, 390 aa), OTERR_RS08300 (WP_054620892.1, 378 aa), OTERR_RS09325 (WP_054621745.1, 597 aa), OTERR_RS11310 (WP_149425808.1, 378 aa), OTERR_RS13575 (WP_149426097.1, 788 aa), OTERR_RS13655 (WP_149426111.1, 395 aa), OTERR_RS14250 (WP_246154190.1, 398 aa)
- AcpP, Acyl carrier protein (COG0236): OTERR_RS04730 (WP_149425016.1, 78 aa), OTERR_RS08540 (WP_054620856.1, 78 aa), OTERR_RS10420 (WP_054620414.1, 82 aa), OTERR_RS10430 (WP_149425705.1, 97 aa)
